Type X secretion system in Dichelobacter nodosus VCS1703A

Genome GCF_000015345.1 (Gammaproteobacteria); 1 of 6 orthologous groups present.

- ZliS, Type X secretion system component, combines lysozyme-like N-acetylmuramidase GH108 and peptidoglycan hydrolase domains (COG3926): DNO_RS06800 (WP_012031068.1, 275 aa)
Not found in this genome: ChiW (COG6077), ChiX (COG6078), ChiY (COG6079), ChiZ (COG6080), LydA (COG6081)
